Carbon fixation pathways in prokaryotes - Mesorhizobium huakuii
KEGG pathway mhua00720
Organism: Mesorhizobium huakuii (Prokaryotes > Bacteria > Alphaproteobacteria > Mesorhizobium)
The steps and any description are KEGG's general ones. This genome's genes are matched to them by orthology.
Class: Metabolism > Energy metabolism

Carbon fixation is an important pathway for autotrophs living in various environments. Plants and cyanobacteria fix CO2 as organic compounds using solar energy mainly by the reductive pentose phosphate cycle (also called Calvin cycle, Calvin-Benson cycle, or Calvin-Benson-Bassham cycle). There are, at least, five additional carbon fixation pathways known to exist in autotrophic bacteria and archaea, which differ in reducing compounds, energy source, and oxygen sensitivity of enzymes. (i) The reductive citric acid cycle (Arnon-Buchanan cycle) is found in microaerophiles and anaerobes, such as green sulfur bacteria. In one complete turn of this cycle, four molecules of CO2 are fixed by the enzymes that are sensitive to oxygen, resulting in the production of one molecule of oxaloacetate, which is itself an intermediate of the cycle. (ii) The reductive acetyl-CoA pathway (Wood-Ljungdahl pathway) is found in strictly anaerobic bacteria and archaea (Proteobacteria, Planctomycetes, Spirochaetes, and Euryarchaeota), some of which are methane-forming. A bifunctional enzyme, carbon monoxide dehydrogenase/acetyl-CoA synthase, catalyzes the reactions from CO2 to CO and from CO2 to a methyl group, and then to generate acetyl-CoA. (iii) The 3-hydroxypropionate bicycle is found in some green non-sulphur bacteria of the family Chloroflexaceae. In one complete turn of this bicycle, three molecules of bicarbonate are converted into one molecule of pyruvate. In addition, this bicycle provides the secondary benefit of useful intermediates for biosynthesis: acetyl-CoA, glyoxylate, and succinyl-CoA. (iv) The hydroxypropionate-hydroxybutyrate cycle is found in aerobic Crenarchaeota, Acidianus, Metallosphaera, and Sulfolobales. Some of the intermediates and the carboxylation reactions are the same as in the 3-hydroxypropionate bicycle. One complete turn of this cycle generates two molecules of acetyl-CoA, one of which is reutilized in the the cycle and the other is removed for cell material biosynthesis. (v) The dicarboxylate-hydroxybutyrate cycle was named after its intermediates: succinate (a kind of dicarboxylate) and hydroxybutyrate. This cycle has been found only in Ignicoccus hospitals, a strictly anaerobic hyperthermophilic archaea. Recent genome study suggests that this cycle may exist in Desulfurococcales (to which Ignicoccus belongs) and Thermoproteales (a taxon close to the origin of archaea). The first half of the cycle, from acetyl-CoA to succinate-CoA, corresponds to the reductive citric acid cycle and the latter half of the cycle, from succinate-CoA to two molecules of acetyl-CoA, corresponds to the hydroxypropionate-hydroxybutyrate cycle.

Reductive citrate cycle (Arnon-Buchanan cycle) (module M00173, partly present):
1) Acetyl-CoA => Pyruvate. Reaction R01196 or R10866. No gene is listed for this step.
2) Pyruvate => Phosphoenolpyruvate. ATP + Pyruvate + H2O <=> AMP + Phosphoenolpyruvate + Orthophosphate (R00199, EC 2.7.9.2). Catalysed by pyruvate, water dikinase: ppsA (MCHK_2624). Alternatively: ATP + Pyruvate + Orthophosphate <=> AMP + Phosphoenolpyruvate + Diphosphate (R00206, EC 2.7.9.1). Catalysed by pyruvate, orthophosphate dikinase: MCHK_1007.
3) Phosphoenolpyruvate => Oxaloacetate. Reaction R00345. No gene is listed for this step.
  Alternative to steps 2-3: Pyruvate => Oxaloacetate. ATP + Pyruvate + HCO3- <=> ADP + Orthophosphate + Oxaloacetate (R00344, EC 6.4.1.1). Catalysed by pyruvate carboxylase: pyc (MCHK_5280).
4) Oxaloacetate => (S)-Malate. (S)-Malate + NAD+ <=> Oxaloacetate + NADH + H+ (R00342, EC 1.1.1.37). Catalysed by malate dehydrogenase: mdh (MCHK_5518).
5) (S)-Malate <=> Fumarate. (S)-Malate <=> Fumarate + H2O (R01082, EC 4.2.1.2). Catalysed by fumarate hydratase, class II: fumC (MCHK_1496).
6) Fumarate <=> Succinate. Quinone + Succinate <=> Hydroquinone + Fumarate (R02164, EC 1.3.5.1). Catalysed by succinate dehydrogenase flavoprotein subunit: MCHK_5489; succinate dehydrogenase iron-sulfur subunit: sdhB (MCHK_5487); succinate dehydrogenase cytochrome b subunit: sdhC (MCHK_5491); succinate dehydrogenase membrane anchor subunit: sdhD (MCHK_5490).
7) Succinate => Succinyl-CoA. ATP + Succinate + CoA <=> ADP + Orthophosphate + Succinyl-CoA (R00405, EC 6.2.1.5). Catalysed by succinyl-CoA synthetase alpha subunit: sucD (MCHK_5514); succinyl-CoA synthetase beta subunit: sucC (MCHK_5517).
8) Succinyl-CoA => 2-Oxoglutarate. Reaction R01197. No gene is listed for this step.
9) 2-Oxoglutarate => Isocitrate. Isocitrate + NADP+ <=> 2-Oxoglutarate + CO2 + NADPH + H+ (R00267, EC 1.1.1.42). Catalysed by isocitrate dehydrogenase: MCHK_1853.
10) Isocitrate => cis-Aconitate. Isocitrate <=> cis-Aconitate + H2O (R01900, EC 4.2.1.3). Catalysed by aconitate hydratase A / 2-methylisocitrate dehydratase: acnA (MCHK_5539).
11) cis-Aconitate => Citrate. Citrate <=> cis-Aconitate + H2O (R01325, EC 4.2.1.3). Catalysed by aconitate hydratase A / 2-methylisocitrate dehydratase: acnA.
12) Citrate => (3S)-Citryl-CoA. Reaction R01322. No gene is listed for this step.
13) (3S)-Citryl-CoA => Oxaloacetate + Acetyl-CoA. Reaction R00354. No gene is listed for this step.

Further reactions:
  Acetyl-CoA => Malonyl-CoA. ATP + Acetyl-CoA + HCO3- <=> ADP + Orthophosphate + Malonyl-CoA (R00742, EC 6.4.1.2). Catalysed by acetyl-CoA carboxylase, biotin carboxylase subunit: MCHK_0330, accC (MCHK_1991); acetyl-CoA carboxylase carboxyl transferase subunit alpha: MCHK_4960; acetyl-CoA carboxylase carboxyl transferase subunit beta: MCHK_6134; acetyl-CoA carboxylase biotin carboxyl carrier protein: MCHK_0331, MCHK_1992.
  (S)-Methylmalonyl-CoA => (R)-Methylmalonyl-CoA. (R)-Methylmalonyl-CoA <=> (S)-Methylmalonyl-CoA (R02765, EC 5.1.99.1). Catalysed by methylmalonyl-CoA/ethylmalonyl-CoA epimerase: mce (MCHK_2960).
  (R)-Methylmalonyl-CoA <=> Succinyl-CoA (R00833, EC 5.4.99.2). Catalysed by methylmalonyl-CoA mutase: scpA (MCHK_1086), MCHK_1087.
  L-Malyl-CoA <=> Acetyl-CoA + Glyoxylate (R00473, EC 4.1.3.24). Catalysed by malyl-CoA/(S)-citramalyl-CoA lyase: MCHK_2942.
  Propanoyl-CoA => L-erythro-3-Methylmalyl-CoA. Propanoyl-CoA + Glyoxylate <=> L-erythro-3-Methylmalyl-CoA (R00934, EC 4.1.3.24). Catalysed by malyl-CoA/(S)-citramalyl-CoA lyase: MCHK_2942.
  (3S)-Citramalyl-CoA <=> Acetyl-CoA + Pyruvate (R00237, EC 4.1.3.25). Catalysed by malyl-CoA/(S)-citramalyl-CoA lyase: MCHK_2942.
  Acetoacetyl-CoA => Acetyl-CoA. 2 Acetyl-CoA <=> CoA + Acetoacetyl-CoA (R00238, EC 2.3.1.9). Catalysed by acetyl-CoA C-acetyltransferase: MCHK_0040, MCHK_0527, MCHK_1082, MCHK_5189.
  Formate + Tetrahydrofolate => 10-Formyltetrahydrofolate. Tetrahydrofolate + Formate + ATP <=> ADP + Orthophosphate + 10-Formyltetrahydrofolate (R00943, EC 6.3.4.3). Catalysed by formate--tetrahydrofolate ligase: MCHK_09035.
  10-Formyltetrahydrofolate => 5,10-Methenyltetrahydrofolate. 5,10-Methenyltetrahydrofolate + H2O <=> 10-Formyltetrahydrofolate + H+ (R01655, EC 3.5.4.9). Catalysed by methylenetetrahydrofolate dehydrogenase (NADP+) / methenyltetrahydrofolate cyclohydrolase: folD (MCHK_0194), MCHK_0490, folD (MCHK_8419).
  5,10-Methenyltetrahydrofolate => 5,10-Methylenetetrahydrofolate. 5,10-Methylenetetrahydrofolate + NADP+ <=> 5,10-Methenyltetrahydrofolate + NADPH (R01220, EC 1.5.1.5). Catalysed by methylenetetrahydrofolate dehydrogenase (NADP+) / methenyltetrahydrofolate cyclohydrolase: folD, MCHK_0490.
  5,10-Methylenetetrahydrofolate => 5-Methyltetrahydrofolate. 5-Methyltetrahydrofolate + NAD+ <=> 5,10-Methylenetetrahydrofolate + NADH + H+ (R07168, EC 1.5.1.54). Catalysed by methylenetetrahydrofolate reductase (NADH): MCHK_2877, metF (MCHK_3206).
  Acetyl phosphate <=> Acetate. ATP + Acetate <=> ADP + Acetyl phosphate (R00315, EC 2.7.2.1). Catalysed by acetate kinase: MCHK_3899.
  Acetate => Acetyl-CoA. ATP + Acetate + CoA <=> AMP + Diphosphate + Acetyl-CoA (R00235, EC 6.2.1.1). Catalysed by acetyl-CoA synthetase: MCHK_3544, acs (MCHK_5353).
